Pathway: Pinene, camphor and geraniol degradation - Shewanella carassii
KEGG pathway scaa00907
Organism: Shewanella carassii (Prokaryotes > Bacteria > other Gammaproteobacteria > Shewanella)
Projected from a reference pathway through KEGG orthologs, so not all of it need apply to this organism.
Only part of this genome's gene assignments is listed here.
Class: Metabolism > Metabolism of terpenoids and polyketides

Reactions
  3-Hydroxy-3-(4-methylpent-3-en-1-yl)glutaryl-CoA => 7-Methyl-3-oxo-6-octenoyl-CoA. 3-Hydroxy-3-(4-methylpent-3-en-1-yl)glutaryl-CoA <=> 7-Methyl-3-oxo-6-octenoyl-CoA + Acetate (R08090, EC 4.1.3.4). Catalysed by hydroxymethylglutaryl-CoA lyase: liuE (TUM17387_13380).
  7-Methyl-3-oxo-6-octenoyl-CoA => 5-Methylhex-4-enoyl-CoA. 7-Methyl-3-oxo-6-octenoyl-CoA + CoA <=> 5-Methylhex-4-enoyl-CoA + Acetyl-CoA (R08091, EC 2.3.1.16). Catalysed by acetyl-CoA acyltransferase: fadA (TUM17387_00130), fadI (TUM17387_24310).
  (2E)-5-Methylhexa-2,4-dienoyl-CoA => 3-Hydroxy-5-methylhex-4-enoyl-CoA. (2E)-5-Methylhexa-2,4-dienoyl-CoA + H2O <=> 3-Hydroxy-5-methylhex-4-enoyl-CoA (R08093, EC 4.2.1.17). Catalysed by 3-hydroxyacyl-CoA dehydrogenase / enoyl-CoA hydratase / 3-hydroxybutyryl-CoA epimerase: fadJ (TUM17387_24300); 3-hydroxyacyl-CoA dehydrogenase / enoyl-CoA hydratase / 3-hydroxybutyryl-CoA epimerase / enoyl-CoA isomerase: fadB (TUM17387_00140).
  3-Hydroxy-5-methylhex-4-enoyl-CoA => 5-Methyl-3-oxo-4-hexenoyl-CoA. 3-Hydroxy-5-methylhex-4-enoyl-CoA + NAD+ <=> 5-Methyl-3-oxo-4-hexenoyl-CoA + NADH + H+ (R08094, EC 1.1.1.35). Catalysed by 3-hydroxyacyl-CoA dehydrogenase / enoyl-CoA hydratase / 3-hydroxybutyryl-CoA epimerase: fadJ; 3-hydroxyacyl-CoA dehydrogenase / enoyl-CoA hydratase / 3-hydroxybutyryl-CoA epimerase / enoyl-CoA isomerase: fadB.
  5-Methyl-3-oxo-4-hexenoyl-CoA => 3-Methylcrotonyl-CoA. 5-Methyl-3-oxo-4-hexenoyl-CoA + CoA <=> 3-Methylcrotonyl-CoA + Acetyl-CoA (R08095, EC 2.3.1.16). Catalysed by acetyl-CoA acyltransferase: fadA, fadI.
  cis-2-Methyl-5-isopropylhexa-2,5-dienoyl-CoA => 3-Hydroxy-2,6-dimethyl-5-methylene-heptanoyl-CoA. cis-2-Methyl-5-isopropylhexa-2,5-dienoyl-CoA + H2O <=> 3-Hydroxy-2,6-dimethyl-5-methylene-heptanoyl-CoA (R06411, EC 4.2.1.17). Catalysed by 3-hydroxyacyl-CoA dehydrogenase / enoyl-CoA hydratase / 3-hydroxybutyryl-CoA epimerase: fadJ; 3-hydroxyacyl-CoA dehydrogenase / enoyl-CoA hydratase / 3-hydroxybutyryl-CoA epimerase / enoyl-CoA isomerase: fadB.
  trans-2-Methyl-5-isopropylhexa-2,5-dienoyl-CoA => 3-Hydroxy-2,6-dimethyl-5-methylene-heptanoyl-CoA. trans-2-Methyl-5-isopropylhexa-2,5-dienoyl-CoA + H2O <=> 3-Hydroxy-2,6-dimethyl-5-methylene-heptanoyl-CoA (R06412, EC 4.2.1.17). Catalysed by 3-hydroxyacyl-CoA dehydrogenase / enoyl-CoA hydratase / 3-hydroxybutyryl-CoA epimerase: fadJ; 3-hydroxyacyl-CoA dehydrogenase / enoyl-CoA hydratase / 3-hydroxybutyryl-CoA epimerase / enoyl-CoA isomerase: fadB.
